# Flagellar assembly - Nitrospira defluvii
KEGG pathway nde02040
Organism: Nitrospira defluvii (Prokaryotes > Bacteria > Nitrospirota > Nitrospira)
The steps and any description are KEGG's general ones. This genome's genes are matched to them by orthology.
Class: Cellular Processes > Cell motility

## Genes
- fliE (NIDE2287): Flagellar hook-basal body complex protein FliE [K02408]
- fliF (NIDE2288): Flagellar M-ring protein FliF [K02409]
- fliG (NIDE2289): Flagellar motor switch protein FliG [K02410]
- NIDE2290: putative Flagellar biosynthesis protein FliH with response regulator receiver domain (modular protein) [K02411]
- fliI (NIDE2291): ATPase FliI [K02412; EC 7.4.2.8]
- NIDE2292: putative Flagellar biosynthesis protein FliJ [K02413]
- NIDE2295: putative Flagellar hook-length control protein FliK [K02414]
- fliL (NIDE2298): Flagellar basal body-associated protein FliL [K02415]
- fliM (NIDE2299): Flagellar motor switch protein FliM [K02416]
- fliN (NIDE2300): Flagellar motor switch protein FliN [K02417]
- NIDE2301: putative Flagellar biosynthetic protein FliO, export component [K02418]
- fliP (NIDE2302): Flagellar biosynthetic protein FliP, export component [K02419]
- fliQ (NIDE2303): Flagellar biosynthetic protein FliQ, export component [K02420]
- fliR (NIDE2304): Flagellar biosynthetic protein FliR, export component [K02421]
- flhA (NIDE2306): Flagellar biosynthetic protein FlhA, export component [K02400]
- flhB (NIDE2305): Flagellar biosynthetic protein FlhB, export component [K02401]
- NIDE2313: putative Flagella basal body P-ring formation protein FlgA [K02386]
- flgB (NIDE2285): Flagellar basal-body rod protein FlgB [K02387]
- flgC (NIDE2286): Flagellar basal-body rod protein FlgC [K02388]
- flgD (NIDE2296): Flagellar hook capping protein FlgD (fragment) [K02389]
- flgE (NIDE2297): Flagellar hook protein FlgE [K02390]
- flgF (NIDE2311): Flagellar basal-body rod protein FlgF [K02391]
- flgG (NIDE2312): Flagellar basal-body rod protein FlgG [K02392]
- flgH (NIDE2314): Flagellar L-ring protein FlgH [K02393]
- flgI (NIDE2315): Flagellar P-ring protein FlgI [K02394]
- NIDE2316: putative Peptidoglycan hydrolase FlgJ (fragment) [K02395]
- flgK (NIDE2319): First flagellar hook-filament junction protein FlgK [K02396]
- NIDE2320: putative Second flagellar hook-filament junction protein FlgL [K02397]
- fliC (NIDE2339): Flagellin, class B [K02406]
- NIDE2341: putative Flagellar capping protein FliD [K02407]
- fliS (NIDE2342): Flagellin-specific chaperone FliS [K02422]
- motA (NIDE2356): Flagellar motor protein MotA [K02556]
- motB (NIDE2357): Flagellar motor protein MotB [K02557]
- flgM (NIDE2317): Anti-sigma 28 factor FlgM [K02398]
- rpoD (NIDE0443): RNA polymerase sigma-70 factor [K03086]
- rpoD (NIDE0990): RNA polymerase sigma factor RpoD (Sigma-70) [K03086]
- rpoN (NIDE1344): RNA polymerase, sigma-54 (sigma N) factor [K03092]
- fliA (NIDE2309): Flagellar-specific RNA polymerase sigma 28 factor [K02405]
